# Phytohormone action > signalling peptides > NCRP (non-cysteine-rich-peptide) category > PNP-peptide activity > PNP peptide receptor (PNP-R)

Organism: Glycine max
Source: MapMan bin assignment (MapMan store resource 533)

Genes assigned to this bin (3):
- glyma.06g319600
- LOC100305447 (disease resistance protein/LRR protein-related protein)
- LOC100810872 (DNA damage-repair/toleration protein DRT100)

Identifier: 11.10.1.12.2
Parent bin: Phytohormone action > signalling peptides > NCRP (non-cysteine-rich-peptide) category > PNP-peptide activity
